Organism: Blastomyces parvus. Proteins placed by automatic annotation (unreviewed entries).

Sub-pathway: alpha-D-mannose 1-phosphate from D-fructose 6-phosphate
Step 1 of 2: mannose-6-phosphate isomerase (EC 5.3.1.8). Genes: GX51_02305 (A0A2B7XCH6)
  D-mannose 6-phosphate = D-fructose 6-phosphate [RHEA:12356]
Step 2 of 2: phosphomannomutase (EC 5.4.2.8). Genes: GX51_01643 (A0A2B7X7J6)
  alpha-D-mannose 1-phosphate = D-mannose 6-phosphate [RHEA:11140]

Sub-pathway: GDP-alpha-D-mannose from alpha-D-mannose 1-phosphate (GTP route)
Step 1 of 1: mannose-1-phosphate guanylyltransferase (EC 2.7.7.13). Genes: GX51_07815 (A0A2B7WIJ2)
  alpha-D-mannose 1-phosphate + GTP + H(+) = GDP-alpha-D-mannose + diphosphate [RHEA:15229]

Pathway: GDP-alpha-D-mannose biosynthesis (nucleotide-sugar biosynthesis) in Blastomyces parvus.
